Organism: Physeter macrocephalus. Proteins placed by automatic annotation (unreviewed entries).

Member: protein-synthesizing GTPase (EC 3.6.5.3). Genes: GFM1 (A0A2Y9F1H4)
  GTP + H2O = GDP + phosphate + H(+) [RHEA:19669]

Pathway: polypeptide chain elongation (protein biosynthesis) in Physeter macrocephalus.
